Organism: Desulfovibrio psychrotolerans. Proteins placed by automatic annotation (unreviewed entries).

Sub-pathway: L-valine from pyruvate
Step 1 of 4: acetolactate synthase (EC 2.2.1.6). Genes: ilvB-2 (DSM19430T_00340, A0A7J0BNV2), DSM19430T_03440 (A0A7J0BPT2), ilvH (DSM19430T_00350, A0A7J0BQ07), ilvB-1 (DSM19430T_03450, A0A7J0BR34), ilvN-1 (DSM19430T_16200, A0A7J0BT92)
  2 pyruvate + H(+) = (2S)-2-acetolactate + CO2 [RHEA:25249]
Step 2 of 4: ketol-acid reductoisomerase (NADP(+)) (EC 1.1.1.86); ketol-acid reductoisomerase [NAD(P)(+)] (EC 1.1.1.383). Genes: ilvC (DSM19430T_00360, A0A7J0BQA0)
  (2R)-2,3-dihydroxy-3-methylbutanoate + NADP(+) = (2S)-2-acetolactate + NADPH + H(+) [RHEA:22068]
  (2R,3R)-2,3-dihydroxy-3-methylpentanoate + NADP(+) = (S)-2-ethyl-2-hydroxy-3-oxobutanoate + NADPH + H(+) [RHEA:13493]
Step 3 of 4: dihydroxy-acid dehydratase (EC 4.2.1.9). Genes: ilvD (DSM19430T_32950, A0A7J0BZP4)
  (2R)-2,3-dihydroxy-3-methylbutanoate = 3-methyl-2-oxobutanoate + H2O [RHEA:24809]
  (2R,3R)-2,3-dihydroxy-3-methylpentanoate = (S)-3-methyl-2-oxopentanoate + H2O [RHEA:27694]
Step 4 of 4: branched-chain-amino-acid transaminase (EC 2.6.1.42). Genes: ilvE (DSM19430T_05830, A0A7J0BQE8)
  L-isoleucine + 2-oxoglutarate = (S)-3-methyl-2-oxopentanoate + L-glutamate [RHEA:24801]
  L-leucine + 2-oxoglutarate = 4-methyl-2-oxopentanoate + L-glutamate [RHEA:18321]
  L-valine + 2-oxoglutarate = 3-methyl-2-oxobutanoate + L-glutamate [RHEA:24813]

Pathway: L-valine biosynthesis (amino-acid biosynthesis) in Desulfovibrio psychrotolerans.
